Ribosome 30S subunit in Candidatus Nanohalobia archaeon BNXNv

Genome GCA_029232205.1 (Other_Archaea); 15 of 21 orthologous groups present.

- RpsB, Ribosomal protein S2 (COG0052): HBNXNv_0309 (WEL23166.1, 217 aa)
- RpsC, Ribosomal protein S3 (COG0092): HBNXNv_1136 (WEL23958.1, 358 aa)
- RpsD, Ribosomal protein S4 or related protein (COG0522): HBNXNv_0983 (WEL23817.1, 184 aa)
- RpsE, Ribosomal protein S5 (COG0098): HBNXNv_1120 (WEL23942.1, 223 aa)
- RpsG, Ribosomal protein S7 (COG0049): HBNXNv_0953 (WEL23790.1, 208 aa)
- RpsH, Ribosomal protein S8 (COG0096): HBNXNv_1125 (WEL23947.1, 129 aa)
- RpsI, Ribosomal protein S9 (COG0103): HBNXNv_0993 (WEL23826.1, 133 aa)
- RpsJ, Ribosomal protein S10 (COG0051): HBNXNv_0965 (WEL23802.1, 102 aa)
- RpsK, Ribosomal protein S11 (COG0100): HBNXNv_0984 (WEL23818.1, 126 aa)
- RpsL, Ribosomal protein S12 (COG0048): HBNXNv_0952 (WEL23789.1, 140 aa)
- RpsM, Ribosomal protein S13 (COG0099): HBNXNv_0982 (WEL23816.1, 157 aa)
- RpsN, Ribosomal protein S14 (COG0199): HBNXNv_1126 (WEL23948.1, 74 aa)
- RpsO, Ribosomal protein S15P/S13E (COG0184): HBNXNv_0927 (WEL23765.1, 146 aa)
- RpsQ, Ribosomal protein S17 (COG0186): HBNXNv_1131 (WEL23953.1, 95 aa)
- RpsS, Ribosomal protein S19 (COG0185): HBNXNv_1138 (WEL23960.1, 127 aa)
Not found in this genome: RpsA (COG0539), RpsF (COG0360), RpsP (COG0228), RpsR (COG0238), RpsT (COG0268), RpsU (COG0828)
